Cell division > cytokinesis > cell-plate formation > SNARE cell-plate vesicle fusion complex > Qc-SNARE component SYP71
Solanum lycopersicum, MapMan bin assignment (MapMan store resource 539)

Identifier: 13.4.2.3.3
Parent bin: Cell division > cytokinesis > cell-plate formation > SNARE cell-plate vesicle fusion complex

Genes assigned to this bin (2):
- LOC101249033 (syntaxin-71)
- Solyc11g069230
